UMP biosynthesis via de novo pathway in Gossypium armourianum

Class: Pyrimidine metabolism. Proteins placed by automatic annotation (unreviewed entries).

Sub-pathway: (S)-dihydroorotate from bicarbonate
Step 1 of 3: carbamoyl-phosphate synthase (ammonia) (EC 6.3.4.16). Genes: Goarm_019689 (A0A7J9IP29)
  hydrogencarbonate + NH4(+) + 2 ATP = carbamoyl phosphate + 2 ADP + phosphate + 2 H(+) [RHEA:18029]

Sub-pathway: orotate from (S)-dihydroorotate (quinone route)
Step 1 of 1: dihydroorotate dehydrogenase (quinone) (EC 1.3.5.2). Genes: Goarm_013543 (A0A7J9J3J3)
  (S)-dihydroorotate + a quinone = orotate + a quinol [RHEA:30187]

Sub-pathway: UMP from orotate
Step 2 of 2: orotidine-5'-phosphate decarboxylase (EC 4.1.1.23). Genes: Goarm_010400 (A0A7J9JVY1)
  orotidine 5'-phosphate + H(+) = UMP + CO2 [RHEA:11596]
Step 2 of 2: orotidine-5'-phosphate decarboxylase (EC 4.1.1.23); orotate phosphoribosyltransferase (EC 2.4.2.10). Genes: Goarm_010400 (A0A7J9JVX6), Goarm_001055 (A0A7J9KBR1)
  orotidine 5'-phosphate + H(+) = UMP + CO2 [RHEA:11596]
  orotidine 5'-phosphate + diphosphate = orotate + 5-phospho-alpha-D-ribose 1-diphosphate [RHEA:10380]

Not placed at a step:
Other members. Genes: Goarm_015956 (A0A7J9JAR6), Goarm_010400 (A0A7J9JVX3), Goarm_001055 (A0A7J9KBT7)
